# Efferocytosis - Grus americana (Whooping crane)
KEGG pathway game04148
Organism: Grus americana (Whooping crane) (Eukaryotes > Animals > Birds > other Neoaves)
Projected from a reference pathway through KEGG orthologs, so not all of it need apply to this organism.
Only part of this genome's gene assignments is listed here.
Class: Cellular Processes > Transport and catabolism

[Interactions and regulation (reference wiring, genes placed by orthology)]
CASP3 inhibits ATP8A2 group (ATP8A2, ATP8A1, ATP11A, ATP11B, ATP11C).
ATP8A2 group binds CDC50A/129207331 [TMEM30].
ATP8A2 group changes state to Phosphatidylserine.
ATP binds P2RY2/P2RY12.
UTP binds P2RY2/P2RY12.
Sphingosine 1-phosphate binds S1PR1.
S1PR1 activates NFATC2/NFATC1/NFATC3.
NFATC2/NFATC1/NFATC3 induces expression of HIF1A/ARNT.
THBS1 binds CD36.
CD36 indirectly activates MAP2K1/MAP2K2.
MAP2K1/MAP2K2 phosphorylates MAPK1.
MAPK1 indirectly induces expression of PTGS2 and ATP2A2/ATP2A3.
PTGS2 indirectly activates Prostaglandin E2.
Prostaglandin E2 activates PTGER2/PTGER4.
PTGER2/PTGER4 indirectly activates CREB1.
CREB1 induces expression of TGFB1.
ATP2A2/ATP2A3 indirectly inhibits CAMK2D/CAMK2G/CAMK2A.
ANO6 group (ANO6, ANO3, ANO4, ANO5, ANO7, ANO9) changes state to Phosphatidylserine.
Phosphatidylserine binds MFGE8, GAS6, PROS1, ADGRB1 and STAB1/STAB2.
MFGE8 binds ITGAV.
ITGAV binds ITGB3/ITGB5.
ITGB3/ITGB5 binds PTK2.
PTK2 phosphorylates BCAR1.
BCAR1 binds CRKL/CRK.
CRKL/CRK activates DOCK1 by binding.
DOCK1 activates RAC1.
RAC1 activates ABCA1.
GAS6 binds MERTK and TYRO3.
MERTK indirectly activates MAPK1.
TYRO3 binds ELMO1.
ELMO1 binds DOCK1.
PROS1 binds MERTK and TYRO3.
ADGRB1 binds ELMO1.
STAB1/STAB2 binds GULP1.
GULP1 activates RAC1.
CALR3/CALR binds LRP1 and C1QB.
C1QB binds LRP1 and SCARF1.
LRP1 binds GULP1.
SCARF1 binds GULP1.
CX3CR1 indirectly induces expression of MERTK.
ADAM17 group (ADAM17, ADAM10, ADAM9, 129209006 [ADAM9]) inhibits MERTK.
MEGF10/MEGF11 binds C1QB and GULP1.
JAK2 phosphorylates MAPK1.
MAPK1 activates CEBPB.
CEBPB induces expression of PPARG.
PPARG binds RXRA.
PPARG induces expression of MERTK, GAS6, MFGE8 and CD36.
RAB5A/RAB5B/RAB5C binds TGFBRAP1 group (TGFBRAP1, VPS8, VPS11, VPS16, VPS18, VPS33A).
S-Adenosyl-L-methionine activates DNMT3A.
DNMT3A indirectly inhibits DUSP16 group (DUSP16, DUSP4, DUSP8, DUSP5, DUSP7).
DUSP16 group inhibits MAPK1.
SLC66A1 changes state to L-Arginine.
VPS11 group (VPS11, VPS16, VPS18, VPS33A, VPS39, VPS41) binds RAB7A.
MAPKAPK2 changes state to ALOX5 (phosphorylation).
PBX1 induces expression of IL10.
NR1H3 induces expression of ABCA1 and TGFB1.
PLA2G15 activates PPARG.

[Genes]
129212439: ubiquinol-cytochrome c reductase iron-sulfur subunit [K00411; EC 7.1.1.8]
ALOX5 (129208797): arachidonate 5-lipoxygenase [K00461; EC 1.13.11.34]
ARG2 (129207653): arginase [K01476; EC 3.5.3.1]
ODC1 (129204863): ornithine decarboxylase [K01581; EC 4.1.1.17]
CASP3 (129205749): caspase 3 [K02187; EC 3.4.22.56]
PANX1 (129201511): pannexin 1 [K03443]
PROS1 (129203986): protein S [K03908]
C1QB (129215854): complement C1q subcomponent subunit B [K03987]
CX3CR1 (129202603): CX3C chemokine receptor 1 [K04192]
PTGER2 (129207537): prostaglandin E receptor 2 [K04259]
PTGER4 (129199810): prostaglandin E receptor 4 [K04261]
P2RY2 (129197992): P2Y purinoceptor 2 [K04269]
S1PR1 (129209318): sphingosine 1-phosphate receptor 1 [K04288]
P2RY12 (129209767): P2Y purinoceptor 12 [K04298]
MAP2K1 (129210639): mitogen-activated protein kinase kinase 1 [K04368; EC 2.7.12.2]
MAP2K2 (129197149): mitogen-activated protein kinase kinase 2 [K04369; EC 2.7.12.2]
MAPK1 (129214000): mitogen-activated protein kinase 1/3 [K04371; EC 2.7.11.24]
RAC1 (129213069): Ras-related C3 botulinum toxin substrate 1 [K04392]
CASP7 (129209047): caspase 7 [K04397; EC 3.4.22.60]
CRKL (129213842): C-crk adapter molecule crk [K04438]
CRK (129214978): C-crk adapter molecule crk [K04438]
MAPKAPK2 (129196430): mitogen-activated protein kinase-activated protein kinase 2 [K04443; EC 2.7.11.1]
NFATC1 (129203133): nuclear factor of activated T-cells, cytoplasmic 1 [K04446]
JAK2 (129199872): Janus kinase 2 [K04447; EC 2.7.10.2]
DUSP16 (129205315): dual specificity protein phosphatase [K04459; EC 3.1.3.16, 3.1.3.48]
DUSP4 (129206091): dual specificity protein phosphatase [K04459; EC 3.1.3.16, 3.1.3.48]
DUSP8 (129207518): dual specificity protein phosphatase [K04459; EC 3.1.3.16, 3.1.3.48]
DUSP5 (129208573): dual specificity protein phosphatase [K04459; EC 3.1.3.16, 3.1.3.48]
DUSP7 (129211219): dual specificity protein phosphatase [K04459; EC 3.1.3.16, 3.1.3.48]
CAMK2D (129206491): calcium/calmodulin-dependent protein kinase (CaM kinase) II [K04515; EC 2.7.11.17]
CAMK2G (129209036): calcium/calmodulin-dependent protein kinase (CaM kinase) II [K04515; EC 2.7.11.17]
CAMK2A (129212642): calcium/calmodulin-dependent protein kinase (CaM kinase) II [K04515; EC 2.7.11.17]
LRP1 (129198172): low-density lipoprotein receptor-related protein 1 (alpha-2-macroglobulin receptor) [K04550]
ADGRB1 (129202757): adhesion G protein-coupled receptor B1 [K04596]
SPHK1 (129214527): sphingosine kinase [K04718; EC 2.7.1.91]
TYRO3 (129207077): TYRO3 protein tyrosine kinase 3 [K05116; EC 2.7.10.1]
MERTK (129205180): c-mer proto-oncogene tyrosine kinase [K05117; EC 2.7.10.1]
IL10 (129196520): interleukin 10 [K05443]
GAS6 (129205446): growth arrest-specific 6 [K05464]
ABCA1 (129199781): ATP-binding cassette, subfamily A (ABC1), member 1 [K05641]
PTK2 (129202198): focal adhesion kinase 1 [K05725; EC 2.7.10.2]
BCAR1 (129212500): breast cancer anti-estrogen resistance 1 [K05726]
ATP2A2 (129213681): P-type Ca2+ transporter type 2A [K05853; EC 7.2.2.10]
ATP2A3 (129214989): P-type Ca2+ transporter type 2A [K05853; EC 7.2.2.10]
CREB1 (129207923): cyclic AMP-responsive element-binding protein 1 [K05870]
ADAM17 (129204350): disintegrin and metalloproteinase domain-containing protein 17 [K06059; EC 3.4.24.86]
PLA2G15 (129212485): lysophospholipase III [K06129; EC 3.1.1.5]
CD36 (129201407): CD36 antigen [K06259]
ITGAV (129208352): integrin alpha V [K06487]
ITGB3 (129195592): integrin beta 3 [K06493]
BSG (129197167): basigin [K06535]
ITGB5 (129208157): integrin beta 5 [K06588]
ADAM10 (129210812): disintegrin and metalloproteinase domain-containing protein 10 [K06704; EC 3.4.24.81]
ADAM9 (129196801): disintegrin and metalloproteinase domain-containing protein 9 [K06834; EC 3.4.24.-]
129209006: disintegrin and metalloproteinase domain-containing protein 9 [K06834; EC 3.4.24.-]
PTPN11 (129213630): tyrosine-protein phosphatase non-receptor type 11 [K07293; EC 3.1.3.48]
129215887: tyrosine-protein phosphatase non-receptor type 11 [K07293; EC 3.1.3.48]
SLC2A1 (129215764): MFS transporter, SP family, solute carrier family 2 (facilitated glucose transporter), member 1 [K07299]
RAB14 (129215507): Ras-related protein Rab-14 [K07881]
RAB5A (129202139): Ras-related protein Rab-5A [K07887]
RAB5B (129198114): Ras-related protein Rab-5B [K07888]
RAB5C (129195421): Ras-related protein Rab-5C [K07889]
RAB7A (129211396): Ras-related protein Rab-7A [K07897; EC 3.6.5.2]
RAB17 (129207881): Ras-related protein Rab-17 [K07909]
CALR3 (129197453): calreticulin [K08057]
CALR (129198603): calreticulin [K08057]
SLC16A1 (129196447): MFS transporter, MCT family, solute carrier family 16 (monocarboxylic acid transporters), member 1 [K08179]
HIF1A (129207130): hypoxia-inducible factor 1 alpha [K08268]
RXRA (129215505): retinoid X receptor alpha [K08524]
PPARG (129211430): peroxisome proliferator-activated receptor gamma [K08530]
NR1H3 (129207163): liver X receptor alpha [K08536]
129206825: carnitine O-palmitoyltransferase 1, liver isoform [K08765; EC 2.3.1.21]
ARNT (129197674): aryl hydrocarbon receptor nuclear translocator [K09097]
PBX1 (129209185): pre-B-cell leukemia transcription factor 1 [K09355]
CEBPB (129214080): CCAAT/enhancer binding protein (C/EBP), beta [K10048]
CH25H (129208795): cholesterol 25-hydroxylase [K10223; EC 1.14.99.38]
PTGS2 (129209546): prostaglandin-endoperoxide synthase 2 [K11987; EC 1.14.99.1]
ELMO1 (129203150): engulfment and cell motility protein 1 [K12366]
SGK1 (129204246): serum/glucocorticoid-regulated kinase 1 [K13302; EC 2.7.11.1]
TGFB1 (129198656): transforming growth factor beta-1 [K13375]
DOCK1 (129208549): dedicator of cytokinesis protein 1 [K13708]
ATP8A2 (129199363): phospholipid-transporting ATPase [K14802; EC 7.6.2.1]
ATP8A1 (129205795): phospholipid-transporting ATPase [K14802; EC 7.6.2.1]
PLA2G6 (129215870): calcium-independent phospholipase A2 [K16343; EC 3.1.1.4]
THBS1 (129206811): thrombospondin 1 [K16857]
MFGE8 (129210790): lactadherin [K17253]
NFATC2 (129214218): nuclear factor of activated T-cells, cytoplasmic 2 [K17332]
NFATC3 (129212053): nuclear factor of activated T-cells, cytoplasmic 3 [K17333]
DNMT3A (129204309): DNA (cytosine-5)-methyltransferase 3 [K17398; EC 2.1.1.37]
STAB2 (129207445): stabilin-2 [K19013]
STAB1 (129211367): stabilin-1 [K19020]
ANO5 (129206799): anoctamin-5 [K19480]
ANO3 (129207250): anoctamin-3 [K19498]
ANO4 (129215146): anoctamin-4 [K19499]
ANO6 (129214530): anoctamin-6 [K19500]
ANO7 (129210111): anoctamin-7 [K19501]
ANO9 (129206878): anoctamin-9 [K19503]
CPT1B (129208146): carnitine O-palmitoyltransferase 1, muscle isoform [K19523; EC 2.3.1.21]
TGFBRAP1 (129201390): vacuolar protein sorting-associated protein 3 [K20177]
VPS8 (129209878): vacuolar protein sorting-associated protein 8 [K20178]
VPS11 (129196071): vacuolar protein sorting-associated protein 11 [K20179]
VPS16 (129206167): vacuolar protein sorting-associated protein 16 [K20180]
VPS18 (129206533): vacuolar protein sorting-associated protein 18 [K20181]
VPS33A (129213822): vacuolar protein sorting-associated protein 33A [K20182]
VPS39 (129206863): Vam6/Vps39-like protein vacuolar protein sorting-associated protein 39 [K20183]
VPS41 (129202714): vacuolar protein sorting-associated protein 41 [K20184]
GULP1 (129208104): PTB domain-containing engulfment adapter protein 1 [K23285]
SLC66A1 (129215705): solute carrier family 66 (lysosomal lysine-arginine transporter), member 1 [K23678]
MEGF10 (129199614): multiple epidermal growth factor-like domains protein 10/11 [K24068]
MEGF11 (129210611): multiple epidermal growth factor-like domains protein 10/11 [K24068]
SCARF1 (129215043): scavenger receptor class F member 1 [K24318]
ATP11A (129209211): phospholipid-transporting ATPase [K26934; EC 7.6.2.1]
ATP11B (129209882): phospholipid-transporting ATPase [K26934; EC 7.6.2.1]
ATP11C (129211663): phospholipid-transporting ATPase [K26934; EC 7.6.2.1]
CDC50A (129204274): cell cycle control protein 50 [K26935]
129207331: cell cycle control protein 50 [K26935]
